Enzyme classification > EC_4 lyases > EC_4.4 carbon-sulfur lyase
Helianthus annuus, MapMan bin assignment (PLAZA 5.0)

Identifier: 50.4.4
Parent bin: Enzyme classification > EC_4 lyases

Genes assigned to this bin (5):
- HanXRQChr01g0009291
- HanXRQChr01g0009311
- HanXRQChr02g0047661
- HanXRQChr03g0088501
- HanXRQChr17g0536541
